Hypericibacter-adhaerens (paromita98/RECONSTRUCTION-OF-GENOME-SCALE-METABOLIC-MODEL): L-cysteine degradation III
Organism: Hypericibacter adhaerens
3 reactions and 4 genes.

1. L-Cysteine:2-oxoglutarate aminotransferase (rxn00647_c0), EC 2.6.1.1
   2-Oxoglutarate + L-Cysteine ⇌ L-Glutamate + Mercaptopyruvate  (cytosol)
   Genes: NZ_CP042582_1_1110880_1112058 or NZ_CP042582_1_1936858_1938024 or NZ_CP042582_1_2632796_2633956
   KEGG R00895, R00896; MetaNetX MNXR96990

2. 3-mercaptopyruvate:cyanide sulfurtransferase (rxn02230_c0), EC 2.8.1.2
   Mercaptopyruvate + HCN ⇌ H+ + Pyruvate + Thiocyanate  (cytosol)
   Genes: NZ_CP042582_1_2729008_2729832
   MetaNetX MNXR101422

3. Mercaptoethanol:cyanide sulfurtransferase (rxn03524_c0), EC 2.8.1.2
   HCN + Thioglycol ⇌ H+ + Ethanol + Thiocyanate  (cytosol)
   Genes: NZ_CP042582_1_2729008_2729832